MapMan bin: Nutrient uptake > nitrogen assimilation
Species: Vanilla planifolia
Database: MapMan bin assignment (PLAZA 5.0)
Identifier: 25.1
Parent bin: Nutrient uptake
Child terms with annotated genes: Nutrient uptake > nitrogen assimilation > systemic nitrogen signalling (4); Nutrient uptake > nitrogen assimilation > nitrate uptake system (2); Nutrient uptake > nitrogen assimilation > nitrate assimilation (4); Nutrient uptake > nitrogen assimilation > ammonium assimilation (6); Nutrient uptake > nitrogen assimilation > glutamate deamination (4); Nutrient uptake > nitrogen assimilation > aspartate aminotransferase (3)

Nutrient uptake > nitrogen assimilation > systemic nitrogen signalling (4):
- HPP92_027069
- HPP92_016128
- HPP92_004110
- HPP92_017687

Nutrient uptake > nitrogen assimilation > nitrate uptake system (2):
HPP92_024277 HPP92_024709

Nutrient uptake > nitrogen assimilation > nitrate assimilation (4):
HPP92_004223, HPP92_004227, HPP92_010974, HPP92_010975

Nutrient uptake > nitrogen assimilation > ammonium assimilation (6):
- HPP92_007959
- HPP92_008165
- HPP92_012884
- HPP92_012911
- HPP92_020301
- HPP92_026947

Nutrient uptake > nitrogen assimilation > glutamate deamination (4):
HPP92_020917, HPP92_012141, HPP92_015637, HPP92_023231

Nutrient uptake > nitrogen assimilation > aspartate aminotransferase (3):
HPP92_008150, HPP92_024052, HPP92_018515
